Methylglyoxal degradation in Cladophialophora immunda

Class: Secondary metabolite metabolism. Proteins placed by automatic annotation (unreviewed entries).

Sub-pathway: (R)-lactate from methylglyoxal
Step 2 of 2: hydroxyacylglutathione hydrolase (EC 3.1.2.6). Genes: PV07_00116 (A0A0D2CTJ5)
  an S-(2-hydroxyacyl)glutathione + H2O = a 2-hydroxy carboxylate + glutathione + H(+) [RHEA:21864]

Not placed at a step:
Other members. Genes: PV07_05389 (A0A0D2CEN4)
